Gut microbiome atlas model msp_1048: Phenylpropanoid biosynthesis
Organism: unclassified Lachnoclostridium (metagenomic species pangenome msp_1048)
7 reactions.
The model file names no subsystems; reactions are grouped by the subsystem or pathway that their identifiers have in BiGG, VMH, KEGG or MetaCyc, so a group may be only a fragment of its pathway.

1. 3,4-Dihydroxy-trans-cinnamate:CoA ligase (AMP-forming) (rxn01427), EC 6.2.1.12
   ATP + CoA + H+ + Caffeate -> PPi + AMP + Caffeoyl-CoA  (cytosol)

2. Ferulate:CoA ligase (AMP-forming) (rxn01571), EC 6.2.1.12
   ATP + CoA + H+ + Ferulate -> PPi + AMP + Feruloyl-CoA  (cytosol)

3. Sinapate:CoA ligase (AMP-forming) (rxn01590), EC 6.2.1.12
   ATP + CoA + H+ + Sinapate -> PPi + AMP + Sinapoyl-CoA  (cytosol)

4. S-adenosyl-L-methionine:caffeoyl-CoA 3-O-methyltransferase (rxn04432), EC 2.1.1.104
   S-Adenosyl-L-methionine + 5-Hydroxyferuloyl-CoA <-> S-Adenosyl-homocysteine + H+ + Sinapoyl-CoA  (cytosol)

5. trans-Cinnamate:CoA ligase (AMP-forming) (rxn01613), EC 6.2.1.12
   ATP + CoA + H+ + (E)-Cinnamate -> PPi + AMP + Cinnamoyl-CoA  (cytosol)

6. beta-D-Glucosyl-2-coumarinate glucohydrolase (rxn03402), EC 3.2.1.21
   H2O + beta-D-Glucosyl-2-coumarinate -> D-Glucose + 2-Coumarinate  (cytosol)

7. 4-coumarate:CoA ligase (AMP-forming) (rxn04437), EC 6.2.1.12
   ATP + CoA + H+ + 5-Hydroxyferulate -> PPi + AMP + 5-Hydroxyferuloyl-CoA  (cytosol)